Organism: Mariprofundus aestuarium CP-5, genome GCF_002795805.1 (Other_Proteobacteria); 5 of 5 orthologous groups of one pathway present.

- GcvP1, Glycine cleavage system protein P (pyridoxal-binding), N-terminal domain (COG0403; EC 1.4.4.2): Ga0123461_RS11805 (WP_100278523.1, 448 aa)
- GcvP2, Glycine cleavage system protein P (pyridoxal-binding), C-terminal domain (COG1003; EC 1.4.4.2): Ga0123461_RS11810 (WP_100278524.1, 495 aa)
- GcvT, Glycine cleavage system protein T (aminomethyltransferase) (COG0404; EC 2.1.2.10): Ga0123461_RS11795 (WP_100278521.1, 363 aa)
- GcvH, Glycine cleavage system protein H (lipoate-binding) (COG0509): Ga0123461_RS11800 (WP_100278522.1, 124 aa)
- Lpd, Dihydrolipoyl dehydrogenase (COG1249; EC 1.8.1.4): Ga0123461_RS08150 (WP_100277880.1, 473 aa), Ga0123461_RS10875 (WP_100278360.1, 462 aa), Ga0123461_RS10890 (WP_100278363.1, 613 aa)

Pathway or system: Glycine cleavage.
